Clusters of the STRING functional association network
Organism: Escherichia coli str. K-12 substr. MG1655
Each line gives the genes, then the name.

nlpE, arcB, envZ, ompR, cpxA, cpxR, arcA, cpxP -> Mixed, incl. Cell adhesion, and LTXXQ motif family protein
ileS, proS, cysS, leuS, glnS, serS, asnS, tyrS, pheT, pheS, thrS, yebC, nudB, aspS, argS, metG, gltX, yfgM, hisS, alaS, lysS, glyS, glyQ, lysU, valS -> Aminoacyl-tRNA synthetase
rcsF, rcsA, rcsD, rcsB, rcsC -> Capsule biogenesis/degradation
ileS, proS, cysS, leuS, glnS, serS, asnS, tyrS, pheT, pheS, thrS, argS, metG, gltX, alaS, lysS, glyS, glyQ, lysU, valS -> Aminoacyl-tRNA synthetase
glrR, yfhG, glrK, qseB, qseC -> Regulation of protein phosphorylation, and Peptidyl-histidine autophosphorylation
zraP, zraS, zraR, creA, creB, creC, creD -> Mixed, incl. Periplasmic sensor-like domain superfamily, and DNA binding HTH domain, Fis-type
sfmZ, narL, narX, narP, narQ, pitB, yhjB, uhpT, uhpC, uhpB, uhpA -> Signal transduction histidine kinase, subgroup 3, dimerisation and phosphoacceptor domain, and Helix_turn_helix, Lux Regulon
sfmZ, narL, narX, narP, narQ, yhjB -> Response to nitrite, and Helix_turn_helix, Lux Regulon
ileS, proS, cysS, leuS, glnS, serS, thrS, argS, metG, gltX, alaS, lysS, lysU, valS -> Aminoacyl-tRNA synthetase
pitB, uhpT, uhpC, uhpB, uhpA -> Hexose phosphate transport, and Histidine kinase
bcsC, bcsZ, bcsB, bcsA, yhjR, bcsE, bcsF, bcsG -> Cellulose metabolic process
ileS, proS, leuS, argS, lysS -> Aminoacyl-tRNA synthetase, class Ia, anticodon-binding, and Lysine-tRNA ligase, class II
araC, acrB, acrA, acrR, emrE, acrZ, mdfA, macA, macB, mdtG, mdtH, ldtC, marR, marA, marB, mdtI, mdtJ, mdtK, ydiP, spy, yebE, mdtA, mdtB, mdtC, iceT, baeS, baeR, ypdC, acrD, mprA, emrA, emrB, tolC, acrE, acrF, emrD, soxS, soxR, melR, sugE, blc, ampC, mdtM, rob -> Xenobiotic transport, and DNA binding HTH domain, AraC-type
araC, acrB, acrA, acrR, acrZ, mdfA, macA, macB, mdtG, mdtH, ldtC, marR, marA, marB, mdtK, ydiP, spy, yebE, mdtA, mdtB, mdtC, iceT, baeS, baeR, ypdC, acrD, mprA, emrA, emrB, tolC, acrE, acrF, emrD, soxS, soxR, melR, mdtM, rob -> Mixed, incl. Efflux pump complex, and Xenobiotic export from cell
acrB, acrA, acrZ, mdfA, macA, macB, mdtG, mdtH, ldtC, mdtK, spy, yebE, mdtA, mdtB, mdtC, iceT, baeS, baeR, acrD, mprA, emrA, emrB, tolC, acrE, acrF, emrD, mdtM -> Efflux pump complex, and Xenobiotic export from cell
acrB, acrA, acrZ, mdfA, macA, macB, mdtG, mdtH, mdtK, acrD, mprA, emrA, emrB, tolC, acrE, acrF, emrD, mdtM -> Efflux pump complex, and Xenobiotic export from cell
mdfA, macA, macB, mdtK, acrD, mprA, emrA, emrB, tolC, acrE, acrF -> Efflux pump complex, and MacAB-TolC complex
macA, macB, acrD, tolC, acrE, acrF -> MacAB-TolC complex, and Hydrophobe/amphiphile efflux-1 HAE1
mdtA, mdtB, mdtC, iceT, baeS, baeR -> Bile acid transmembrane transporter activity, and Drug resistance transporter EmrB-like
araC, acrR, marR, marA, marB, ydiP, ypdC, soxS, soxR, melR, rob -> DNA binding HTH domain, AraC-type, and Transcription regulators MarR/SlyA-like
acrR, marR, marA, marB, soxS, soxR -> Mixed, incl. Transcription regulators MarR/SlyA-like, and Transcription regulator MAATS, C-terminal
araC, ydiP, ypdC, melR, rob -> AraC-type arabinose-binding/dimerisation domain, and GyrI-like small molecule binding domain
emrE, mdtI, mdtJ, sugE, blc, ampC -> Small multidrug resistance protein, and Calycin
glsA, ybaT, gadC, gadB, ydeO, ydeP, emrY, emrK, evgA, evgS, yfdE, yfdV, oxc, frc, yfdX, yhiM, yhiN, slp, dctR, yhiD, hdeB, hdeA, hdeD, gadE, mdtE, mdtF, gadW, gadX, gadA -> Mixed, incl. Response to pH, and Bile acid and bile salt transport
glsA, ybaT, gadC, gadB, yhiM, yhiN, slp, dctR, yhiD, hdeB, hdeA, hdeD, gadE, mdtE, mdtF, gadW, gadX, gadA -> Mixed, incl. Cellular stress response to acidic pH, and Intracellular pH elevation
gadC, gadB, slp, dctR, yhiD, hdeB, hdeA, hdeD, gadE, gadW, gadX, gadA -> Mixed, incl. Cellular stress response to acidic pH, and Glutamate decarboxylase
gadC, gadB, hdeB, hdeA, hdeD, gadE, gadA -> Mixed, incl. Glutamate decarboxylase, and HNS-dependent expression A/B
ydeO, ydeP, emrY, emrK, evgA, evgS, yfdE, yfdV, oxc, frc, yfdX -> Mixed, incl. Oxalate metabolic process, and Bile acid and bile salt transport
yfdE, yfdV, oxc, frc, yfdX -> Oxalate metabolic process, and CoA-transferase family III
cysS, serS, thrS, alaS, valS -> Threonyl/alanyl tRNA synthetase, SAD, and tRNA synthetases class I (M)
cueO, cueR, envY, ybcH, nfrA, nfrB, cusS, cusR, cusC, cusF, cusB, cusA, zitB, mntR, ybiR, ydaN, mntP, znuA, znuC, znuB, zinT, yodB, rcnR, rcnA, rcnB, mntH, zupT, zntR, yhdN, zntA, arsR, arsB, arsC, fieF, mntS -> Mixed, incl. Transition metal ion transmembrane transporter activity, and Response to copper ion
zitB, mntR, ybiR, ydaN, mntP, znuA, znuC, znuB, zinT, yodB, rcnR, rcnA, rcnB, mntH, zupT, zntR, yhdN, zntA, fieF, mntS -> Mixed, incl. Zinc ion transport, and Response to cobalt ion
zitB, mntR, ybiR, ydaN, mntP, znuA, znuC, znuB, zinT, yodB, mntH, zupT, zntA, fieF, mntS -> Zinc ion transport, and Response to manganese ion
zitB, ydaN, znuA, znuC, znuB, zinT, yodB, zupT, zntA, fieF -> Zinc ion transport
zitB, ydaN, zupT, zntA, fieF -> Zinc ion transmembrane transporter activity
znuA, znuC, znuB, zinT, yodB -> Zinc ion homeostasis
mntR, ybiR, mntP, mntH, mntS -> Response to manganese ion, and Uniporter activity
rcnR, rcnA, rcnB, zntR, yhdN -> Response to cobalt ion, and Metal-sensitive transcriptional repressor
cueO, cueR, cusS, cusR, cusC, cusF, cusB, cusA, arsR, arsB, arsC -> Response to silver ion, and Arsenical resistance
cusS, cusR, cusC, cusF, cusB, cusA -> Response to silver ion
